Organism: Magnetococcus marinus MC-1. Proteins placed by automatic annotation (unreviewed entries).

Sub-pathway: FAD from FMN
Step 1 of 1: FAD synthase (EC 2.7.7.2); riboflavin kinase (EC 2.7.1.26). Genes: Mmc1_2148 (A0L9K6)
  FMN + ATP + H(+) = FAD + diphosphate [RHEA:17237]
  riboflavin + ATP = FMN + ADP + H(+) [RHEA:14357]

Pathway: FAD biosynthesis (cofactor biosynthesis) in Magnetococcus marinus MC-1.
